Bacillus subtilis subsp. subtilis SRCM100757

Carbohydrate-active enzymes of this genome, by CAZy family (locus or protein name [GenBank protein]).
Taxonomy ID: 135461
Lineage: cellular organisms; Bacteria; Bacillati; Bacillota; Bacilli; Caryophanales; Bacillaceae; Bacillus; Bacillus subtilis group; Bacillus subtilis
Glycoside Hydrolases (GH) in 53 proteins; GlycosylTransferases (GT) in 43 proteins; Polysaccharide Lyases (PL) in 7 proteins; Carbohydrate Esterases (CE) in 11 proteins; Carbohydrate-Binding Modules (CBM) in 24 proteins

GH1
  S100757_00387 (BglA) [ARW01353.1]
  S100757_04005 [ARW04907.1]
  S100757_00661 [ARW01620.1]
  S100757_04084 [ARW04986.1]
GH3
  S100757_00209 [ARW01180.1]
GH4
  S100757_00804 (MelA) [ARW01756.1]
  S100757_00900 (GlvA) [ARW01852.1]
  S100757_03034 [ARW03962.1]
  S100757_03925 (CelF) [ARW04827.1]
GH5+CBM3
  S100757_02006 [ARW02937.1]
GH11
  S100757_02084 (XynA) [ARW03014.1]
GH13
  S100757_03501 [ARW04403.1]
  S100757_00863 (TreC) [ARW01815.1]
  S100757_00326 [ARW01292.1]
  S100757_03159 (MalZ) [ARW04062.1]
GH13+CBM26
  S100757_00346 (AmyA) [ARW01312.1]
GH16
  S100757_03974 (ExoK) [ARW04876.1]
GH18
  S100757_03446 [ARW04349.1]
  S100757_01556 (fragment) [ARW02487.1]
GH23
  S100757_00565 (MepH) [ARW01524.1]
  S100757_01028 [ARW01960.1]
  S100757_01280 [ARW02212.1]
  S100757_02134 [ARW03064.1]
GH26
  S100757_00665 (GmuG) [ARW01624.1]
GH30
  S100757_02008 (XynC) [ARW02939.1]
GH32
  S100757_03868 (SacA) [ARW04770.1]
  S100757_03492 (LevB) [ARW04395.1]
GH32+CBM66
  S100757_02711 [ARW03640.1]
GH42
  S100757_00799 (LacZ) [ARW01751.1]
  S100757_03460 (BgaB) [ARW04363.1]
GH43
  S100757_02010 (fragment) [ARW02941.1]
  S100757_04013 [ARW04915.1]
  S100757_02896 [ARW03824.1]
GH43+CBM6
  S100757_02009 (XynD) (fragment) [ARW02940.1]
GH43+CBM91
  S100757_01943 (XynB) [ARW02874.1]
GH46
  S100757_02696 [ARW03625.1]
GH51
  S100757_02887 [ARW03815.1]
  S100757_02865 (AbfA) [ARW03793.1]
GH53
  S100757_03459 [ARW04362.1]
GH65
  S100757_03502 (MapA) [ARW04404.1]
GH68
  S100757_03491 (SacB) [ARW04394.1]
GH73
  S100757_03140 [ARW04044.1]
  S100757_03635 [ARW04537.1]
GH105
  S100757_03017 [ARW03945.1]
  S100757_00791 (YteR) [ARW01743.1]
GH126
  S100757_00478 [ARW01444.1]
GH171
  S100757_00208 (NagZ) [ARW01179.1]
GT1
  S100757_01380 [ARW02311.1]
  S100757_02165 [ARW03095.1]
  S100757_00649 [ARW01608.1]
GT2
  S100757_01453 [ARW02384.1]
  S100757_03865 (WbbL) [ARW04767.1]
  S100757_03858 (PglI) [ARW04760.1]
  S100757_03474 (WapR) [ARW04377.1]
  S100757_03479 (EpsE) [ARW04382.1]
  S100757_02207 [ARW03137.1]
  S100757_00938 (Dpm1) [ARW01890.1]
  S100757_00820 (TagF) [ARW01772.1]
  S100757_01506 [ARW02437.1]
  S100757_00481 (MgdA) [ARW01447.1]
  S100757_03610 (TuaG) [ARW04512.1]
  S100757_03476 (EpsH) [ARW04379.1]
GT4
  S100757_03092 [ARW04020.1]
  S100757_03615 (TuaC) [ARW04517.1]
  S100757_02550 [ARW03479.1]
  S100757_03478 (EpsF) [ARW04381.1]
  S100757_03609 (TuaH) [ARW04511.1]
  S100757_01328 (TagE) [ARW02259.1]
  S100757_03630 [ARW04532.1]
  S100757_03480 (EpsD) [ARW04383.1]
  S100757_02291 [ARW03221.1]
  S100757_03095 [ARW04023.1]
GT5
  S100757_03099 (GlgA) [ARW04027.1]
GT8
  S100757_03909 (WaaJ) [ARW04811.1]
GT26
  S100757_03633 (TagA) [ARW04535.1]
GT28
  S100757_02236 [ARW03166.1]
  S100757_01705 (MurG) [ARW02636.1]
  S100757_01502 (UgtP) [ARW02433.1]
GT35
  S100757_03098 (GlgP) [ARW04026.1]
GT51
  S100757_02277 (MrcA) [ARW03207.1]
  S100757_03182 [ARW04085.1]
  S100757_03817 [ARW04719.1]
  S100757_01129 [ARW02061.1]
GT119
  S100757_03876 [ARW04778.1]
  S100757_01704 [ARW02635.1]
  S100757_01667 [ARW02598.1]
GT122
  S100757_03477 [ARW04380.1]
GTnc
  S100757_03852 [ARW04754.1]
  S100757_00819 [ARW01771.1]
  S100757_00821 [ARW01773.1]
PL1
  S100757_02063 [ARW02993.1]
  S100757_00842 [ARW01794.1]
PL3
  S100757_03541 (PelC) [ARW04443.1]
PL9
  S100757_03710 [ARW04612.1]
PL11
  S100757_00797 [ARW01749.1]
  S100757_00796 (YesW) [ARW01748.1]
PL26
  S100757_00800 [ARW01752.1]
CE4
  S100757_00879 [ARW01831.1]
  S100757_01368 [ARW02299.1]
  S100757_00184 (PdaA) [ARW01170.1]
  S100757_01086 (DeaA) [ARW02018.1]
  S100757_01854 [ARW02785.1]
CE7
  S100757_00360 [ARW01326.1]
CE9
  S100757_03547 [ARW04449.1]
CE12
  S100757_00798 (RgaE) [ARW01750.1]
  S100757_00793 [ARW01745.1]
  S100757_03979 [ARW04881.1]
CE14
  S100757_02292 [ARW03222.1]
CBM34+GH13
  S100757_03507 [ARW04409.1]
CBM48+GH13
  S100757_03102 (GlgB) [ARW04030.1]
CBM50
  S100757_02825 [ARW03754.1]
  S100757_01432 [ARW02363.1]
  S100757_02347 [ARW03277.1]
  S100757_02797 [ARW03726.1]
  S100757_01445 [ARW02376.1]
  S100757_01405 [ARW02336.1]
  S100757_01585 [ARW02516.1]
CBM50+CBM50
  S100757_02143 [ARW03073.1]
CBM50+CBM50+CBM50
  S100757_01063 [ARW01995.1]
CBM50+CBM50+CBM50+CBM50
  S100757_02164 [ARW03094.1]
CBM50+CBM50+CBM50+CBM50+CBM50
  S100757_01058 (LytF) [ARW01990.1]
CBM50+CBM50+CBM50+CBM50+CBM50+CBM50+GH19
  S100757_00263 (LytE) [ARW01229.1]
CBM50+CBM50+GH18
  S100757_00648 [ARW01607.1]
  S100757_00022 [ARW01030.1]
CBM63
  S100757_02060 [ARW02990.1]
CBM68+CBM48+GH13
  S100757_02999 [ARW03927.1]